Gut microbiome atlas model msp_0695: beta-Alanine metabolism
Organism: unclassified Rhodospirillales (metagenomic species pangenome msp_0695)
6 reactions.
The model file names no subsystems; reactions are grouped by the subsystem or pathway that their identifiers have in BiGG, VMH, KEGG or MetaCyc, so a group may be only a fragment of its pathway.

1. beta-Aminopropion aldehyde:NAD+ oxidoreductase (rxn00653), EC 1.2.1.3
   H2O + NAD + 3-Aminopropanal -> NADH + 2 H+ + beta-Alanine  (cytosol)

2. L-Lysine:beta-alanine ligase (AMP-forming) (rxn00659), EC 6.3.2.11
   ATP + L-Lysine + beta-Alanine -> PPi + AMP + beta-Alanyl-L-lysine  (cytosol)

3. L-Arginine:beta-alanine ligase (AMP-forming) (rxn00661), EC 6.3.2.11
   ATP + L-Arginine + beta-Alanine -> PPi + AMP + beta-Alanyl-L-arginine  (cytosol)

4. (R)-Pantoate:beta-alanine ligase (AMP-forming) (rxn01791), EC 6.3.2.1
   ATP + beta-Alanine + Pantoate -> PPi + AMP + PAN  (cytosol)

5. 3-Hydroxypropionyl-CoA hydro-lyase (rxn02181), EC 4.2.1.17
   3-Hydroxypropanoyl-CoA <-> H2O + Acrylyl-CoA  (cytosol)

6. Propanoyl-CoA:(acceptor) 2,3-oxidoreductase (rxn00673), EC 1.3.99.3
   Acrylyl-CoA + FADH2 -> FAD + Propionyl-CoA  (cytosol)